Protein homeostasis > ubiquitin-proteasome system > ubiquitin-fold protein conjugation > RUB/NEDD8 conjugation (neddylation) > RUB activating E1 heterodimer > large component ECR1
Daucus carota, MapMan bin assignment (PLAZA 5.0)

Identifier: 19.2.2.3.2.1
Parent bin: Protein homeostasis > ubiquitin-proteasome system > ubiquitin-fold protein conjugation > RUB/NEDD8 conjugation (neddylation) > RUB activating E1 heterodimer

Genes assigned to this bin (2):
- DCAR_027166
- DCAR_024593
